One subsystem of EMBL GEMs Alicyclobacillus vulcanalis DSM 16176, a genome-scale metabolic model of Alicyclobacillus vulcanalis DSM 16176: 6 reactions and 7 genes.
The model file names no subsystems; reactions are grouped by the subsystem or pathway that their identifiers have in BiGG, VMH, KEGG or MetaCyc, so a group may be only a fragment of its pathway.

reaction | equation | compartment | EC | gene rule | PMID
Acetyl CoA C acyltransferase  decanoyl CoA | Acetyl-CoA + Decanoyl CoA ⇌ 3-Oxododecanoyl-CoA + Coenzyme A | cytosol | 2.3.1.16 | WP_076347778.1 | -
Acetyl CoA C acyltransferase  dodecanoyl CoA | Acetyl-CoA + Dodecanoyl CoA n C120CoA ⇌ 3-Oxotetradecanoyl-CoA + Coenzyme A | cytosol | - | WP_076347778.1 | -
Acyl CoA dehydrogenase  2 methylbutnoyl CoA | O2 + 2 2-Methylbutanoyl-CoA → 2 H2O + 2 Trans-2-Methylbut-2-enoyl-CoA | cytosol | 1.3.99.2 | WP_076345310.1 or WP_076346221.1 or WP_076347776.1 | -
Acyl CoA dehydrogenase  decanoyl CoA | Nicotinamide adenine dinucleotide + Decanoyl CoA ⇌ Trans-Dec-2-enoyl-CoA + H+ + Nicotinamide adenine dinucleotide - reduced | cytosol | 1.1.1, 1.3.99.3 | WP_076344957.1 or WP_076346710.1 | -
Acyl CoA dehydrogenase  dodecanoyl CoA | Nicotinamide adenine dinucleotide + Dodecanoyl CoA n C120CoA ⇌ H+ + Nicotinamide adenine dinucleotide - reduced + Trans Dodec 2 enoyl CoA | cytosol | - | WP_076344957.1 or WP_076346710.1 | -
3 hydroxyacyl CoA dehydrogenase | Nicotinamide adenine dinucleotide + 3-Hydroxy-2-methylpropanoate → H+ + Nicotinamide adenine dinucleotide - reduced + S Methylmalonate semialdehyde | cytosol | - | WP_076347780.1 | -

Subsystem: Lipids